NAD(+) biosynthesis in Leptosomus discolor

Class: Cofactor biosynthesis. Proteins placed by automatic annotation (unreviewed entries).

Sub-pathway: deamido-NAD(+) from nicotinate D-ribonucleotide
Step 1 of 1: nicotinate-nucleotide adenylyltransferase (EC 2.7.7.18); nicotinamide-nucleotide adenylyltransferase (EC 2.7.7.1). Genes: N330_05698 (A0A091PZN6)
  nicotinate beta-D-ribonucleotide + ATP + H(+) = deamido-NAD(+) + diphosphate [RHEA:22860]
  beta-nicotinamide D-ribonucleotide + ATP + H(+) = diphosphate + NAD(+) [RHEA:21360]

Sub-pathway: NAD(+) from deamido-NAD(+) (L-Gln route)
Step 1 of 1: NAD(+) synthase (glutamine-hydrolyzing) (EC 6.3.5.1). Genes: N330_02678 (A0A091QST8)
  deamido-NAD(+) + L-glutamine + ATP + H2O = L-glutamate + AMP + diphosphate + NAD(+) + H(+) [RHEA:24384]
